Pathway: Novobiocin biosynthesis - Metallumcola ferriviriculae
KEGG pathway dbc00401
Organism: Metallumcola ferriviriculae (Prokaryotes > Bacteria > Clostridia > Metallumcola)
Genes are placed on KEGG's reference pathway by orthology. The organism may not use every step.
Only part of this genome's gene assignments is listed here.
Class: Metabolism > Biosynthesis of other secondary metabolites

## Reactions
  L-Tyrosine <=> 3-(4-Hydroxyphenyl)pyruvate. L-Tyrosine + 2-Oxoglutarate <=> 3-(4-Hydroxyphenyl)pyruvate + L-Glutamate (R00734, EC 2.6.1.9). Catalysed by histidinol-phosphate aminotransferase: hisC (MFMK1_001001).
